Protoheme biosynthesis in Alginatibacterium sediminis

Class: Porphyrin-containing compound metabolism. Proteins placed by automatic annotation (unreviewed entries).

Sub-pathway: protoheme from protoporphyrin-IX
Step 1 of 1: protoporphyrin ferrochelatase (EC 4.98.1.1); coproporphyrin ferrochelatase (EC 4.99.1.9). Genes: hemH (DBZ36_08330, A0A420EIC1)
  heme b + 2 H(+) = protoporphyrin IX + Fe(2+) [RHEA:22584]
  Fe-coproporphyrin III + 2 H(+) = coproporphyrin III + Fe(2+) [RHEA:49572]

Not placed at a step:
Other members. Genes: DBZ36_00220 (A0A420EN55)
